Organism: Intestinirhabdus alba. Proteins placed by automatic annotation (unreviewed entries).

Sub-pathway: D-ribose 5-phosphate from D-ribulose 5-phosphate (non-oxidative stage)
Step 1 of 1: ribose-5-phosphate isomerase (EC 5.3.1.6). Genes: rpiA (GJV78_02860, A0A6L6IEF1)
  aldehydo-D-ribose 5-phosphate = D-ribulose 5-phosphate [RHEA:14657]

Sub-pathway: D-glyceraldehyde 3-phosphate and beta-D-fructose 6-phosphate from D-ribose 5-phosphate and D-xylulose 5-phosphate (non-oxidative stage)
Step 2 of 3: transaldolase (EC 2.2.1.2). Genes: tal (GJV78_01955, A0A6L6IDY5), tal (GJV78_06405, A0A6L6IGI3), tal (GJV78_19130, A0A6L6IQS8)
  D-sedoheptulose 7-phosphate + D-glyceraldehyde 3-phosphate = D-erythrose 4-phosphate + beta-D-fructose 6-phosphate [RHEA:17053]

Sub-pathway: D-ribulose 5-phosphate from D-glucose 6-phosphate (oxidative stage)
Step 1 of 3: glucose-6-phosphate dehydrogenase (NADP(+)) (EC 1.1.1.49); glucose-6-phosphate dehydrogenase [NAD(P)(+)] (EC 1.1.1.363). Genes: zwf (GJV78_19250, A0A6L6IRK3)
  D-glucose 6-phosphate + NADP(+) = 6-phospho-D-glucono-1,5-lactone + NADPH + H(+) [RHEA:15841]
Step 2 of 3: 6-phosphogluconolactonase (EC 3.1.1.31). Genes: pgl (GJV78_19045, A0A6L6IQU3)
  6-phospho-D-glucono-1,5-lactone + H2O = 6-phospho-D-gluconate + H(+) [RHEA:12556]
Step 3 of 3: phosphogluconate dehydrogenase (NADP(+)-dependent, decarboxylating) (EC 1.1.1.44). Genes: gndA (GJV78_14105, A0A6L6IN64)
  6-phospho-D-gluconate + NADP(+) = D-ribulose 5-phosphate + CO2 + NADPH [RHEA:10116]

Pathway: pentose phosphate pathway (carbohydrate degradation) in Intestinirhabdus alba.
